MapMan bin: Protein homeostasis > ubiquitin-proteasome system > N-degron pathways > Ac/N-degron pathway
Species: Quercus lobata
Database: MapMan bin assignment (PLAZA 5.0)
Identifier: 19.2.1.1
Parent bin: Protein homeostasis > ubiquitin-proteasome system > N-degron pathways
Child terms with annotated genes: Protein homeostasis > ubiquitin-proteasome system > N-degron pathways > Ac/N-degron pathway > Doa10 E3 ubiquitin ligase complex (4)

Protein homeostasis > ubiquitin-proteasome system > N-degron pathways > Ac/N-degron pathway > Doa10 E3 ubiquitin ligase complex (4):
CER9, QL05p000874, QL05p001120, UBC32
